L-histidine biosynthesis in Sinorhizobium alkalisoli

Class: Amino-acid biosynthesis. Proteins placed by automatic annotation (unreviewed entries).

Sub-pathway: L-histidine from 5-phospho-alpha-D-ribose 1-diphosphate
Step 1 of 9: ATP phosphoribosyltransferase (EC 2.4.2.17). Genes: A8M32_20680 (A0A1E3V621)
  1-(5-phospho-beta-D-ribosyl)-ATP + diphosphate = 5-phospho-alpha-D-ribose 1-diphosphate + ATP [RHEA:18473]
Step 2 of 9: phosphoribosyl-ATP diphosphatase (EC 3.6.1.31). Genes: hisE (A8M32_13665, A0A1E3VD40)
  1-(5-phospho-beta-D-ribosyl)-ATP + H2O = 1-(5-phospho-beta-D-ribosyl)-5'-AMP + diphosphate + H(+) [RHEA:22828]
Step 3 of 9: phosphoribosyl-AMP cyclohydrolase (EC 3.5.4.19); phosphoribosyl-ATP diphosphatase (EC 3.6.1.31). Genes: hisI (A8M32_08050, A0A1E3VEJ2)
  1-(5-phospho-beta-D-ribosyl)-5'-AMP + H2O = 1-(5-phospho-beta-D-ribosyl)-5-[(5-phospho-beta-D-ribosylamino)methylideneamino]imidazole-4-carboxamide [RHEA:20049]
  1-(5-phospho-beta-D-ribosyl)-ATP + H2O = 1-(5-phospho-beta-D-ribosyl)-5'-AMP + diphosphate + H(+) [RHEA:22828]
Step 4 of 9: 1-(5-phosphoribosyl)-5-[(5-phosphoribosylamino)methylideneamino]imidazole-4-carboxamide isomerase (EC 5.3.1.16). Genes: hisA (A8M32_13675, A0A1E3VBT6)
  1-(5-phospho-beta-D-ribosyl)-5-[(5-phospho-beta-D-ribosylamino)methylideneamino]imidazole-4-carboxamide = 5-[(5-phospho-1-deoxy-D-ribulos-1-ylimino)methylamino]-1-(5-phospho-beta-D-ribosyl)imidazole-4-carboxamide [RHEA:15469]
Step 5 of 9: imidazole glycerol-phosphate synthase (EC 4.3.2.10). Genes: hisF (A8M32_13670, A0A1E3VBV3)
  5-[(5-phospho-1-deoxy-D-ribulos-1-ylimino)methylamino]-1-(5-phospho-beta-D-ribosyl)imidazole-4-carboxamide + L-glutamine = D-erythro-1-(imidazol-4-yl)glycerol 3-phosphate + 5-amino-1-(5-phospho-beta-D-ribosyl)imidazole-4-carboxamide + L-glutamate + H(+) [RHEA:24793]
Step 5 of 9: imidazole glycerol-phosphate synthase (EC 4.3.2.10); glutaminase (EC 3.5.1.2). Genes: hisH (A8M32_13680, A0A1E3VBS8)
  5-[(5-phospho-1-deoxy-D-ribulos-1-ylimino)methylamino]-1-(5-phospho-beta-D-ribosyl)imidazole-4-carboxamide + L-glutamine = D-erythro-1-(imidazol-4-yl)glycerol 3-phosphate + 5-amino-1-(5-phospho-beta-D-ribosyl)imidazole-4-carboxamide + L-glutamate + H(+) [RHEA:24793]
  L-glutamine + H2O = L-glutamate + NH4(+) [RHEA:15889]
Step 6 of 9: imidazoleglycerol-phosphate dehydratase (EC 4.2.1.19). Genes: hisB (A8M32_13690, A0A1E3VDU8)
  D-erythro-1-(imidazol-4-yl)glycerol 3-phosphate = 3-(imidazol-4-yl)-2-oxopropyl phosphate + H2O [RHEA:11040]
Step 7 of 9: histidinol-phosphate transaminase (EC 2.6.1.9). Genes: hisC (A8M32_15295, A0A1E3VAQ1), hisC (A8M32_13105, A0A1E3VBI3), hisC (A8M32_01685, A0A1E3VHH2)
  L-histidinol phosphate + 2-oxoglutarate = 3-(imidazol-4-yl)-2-oxopropyl phosphate + L-glutamate [RHEA:23744]
Step 8 of 9: histidinol-phosphatase (EC 3.1.3.15). Genes: A8M32_14545 (A0A1E3VAV6)
  L-histidinol phosphate + H2O = L-histidinol + phosphate [RHEA:14465]
Step 9 of 9: histidinol dehydrogenase (EC 1.1.1.23). Genes: hisD (A8M32_16710, A0A1E3V895)
  L-histidinol + 2 NAD(+) + H2O = L-histidine + 2 NADH + 3 H(+) [RHEA:20641]

Not placed at a step:
Other members. Genes: hisZ (A8M32_20675, A0A1E3V5J5)
